Organism: Rhizoctonia solani. Proteins placed by automatic annotation (unreviewed entries).

Other members. Genes: RSOLAG22IIIB_01346 (A0A0K6G5D3)

Pathway: FMN biosynthesis (cofactor biosynthesis) in Rhizoctonia solani.
